A KEGG organism pathway
Organism: Sphaerotilus microaerophilus (Prokaryotes > Bacteria > Betaproteobacteria > Sphaerotilus)
Genes are placed on KEGG's reference pathway by orthology. The organism may not use every step.

Reaction sequence 1
1. Chorismate <=> 4-Hydroxybenzoate. 4-Hydroxybenzoate + Pyruvate <=> Chorismate (R01302, EC 4.1.3.40). Catalysed by chorismate lyase / 3-hydroxybenzoate synthase: rapK (CATMQ487_40710).
2. 4-Hydroxybenzoate + all-trans-Polyprenyl diphosphate => 4-Hydroxy-3-polyprenylbenzoate. all-trans-Polyprenyl diphosphate + 4-Hydroxybenzoate <=> 4-Hydroxy-3-polyprenylbenzoate + Diphosphate (R05000, EC 2.5.1.39). Catalysed by 4-hydroxybenzoate polyprenyltransferase: ubiA (CATMQ487_39280).
3. 4-Hydroxy-3-polyprenylbenzoate => 2-Polyprenylphenol. 2-Polyprenylphenol + CO2 <=> 4-Hydroxy-3-polyprenylbenzoate (R04985, EC 4.1.1.98). Catalysed by 4-hydroxy-3-polyprenylbenzoate decarboxylase: ubiD (CATMQ487_40200); flavin prenyltransferase: ubiX (CATMQ487_12530).
4. 2-Polyprenylphenol => 2-Polyprenyl-6-hydroxyphenol. 2-Polyprenylphenol + Prephenate + Acceptor <=> 2-Polyprenyl-6-hydroxyphenol + Phenylpyruvate + CO2 + Reduced acceptor (R13439, EC 1.97.1.15). Catalysed by 2-(all-trans-polyprenyl)phenol 6-hydroxylase (prephenate) UbiU: CATMQ487_46030; 2-(all-trans-polyprenyl)phenol 6-hydroxylase (prephenate) UbiV: CATMQ487_46020.
5. 2-Polyprenyl-6-hydroxyphenol => 2-Polyprenyl-6-methoxyphenol. 2-Polyprenyl-6-hydroxyphenol + S-Adenosyl-L-methionine <=> 2-Polyprenyl-6-methoxyphenol + S-Adenosyl-L-homocysteine (R08769, EC 2.1.1.222). Catalysed by 2-polyprenyl-6-hydroxyphenyl methylase / 3-demethylubiquinone-9 3-methyltransferase: ubiG (CATMQ487_45740).
6. 2-Polyprenyl-6-methoxyphenol => 2-Methoxy-6-all-trans-polyprenyl-1,4-benzoquinol. 2-Polyprenyl-6-methoxyphenol + Prephenate + Acceptor <=> 2-Methoxy-6-all-trans-polyprenyl-1,4-benzoquinol + Phenylpyruvate + CO2 + Reduced acceptor (R13440, EC 1.97.1.15). Catalysed by 2-(all-trans-polyprenyl)phenol 6-hydroxylase (prephenate) UbiU: CATMQ487_46030; 2-(all-trans-polyprenyl)phenol 6-hydroxylase (prephenate) UbiV: CATMQ487_46020.
7. 2-Methoxy-6-all-trans-polyprenyl-1,4-benzoquinol => 5-Methoxy-2-methyl-3-(all-trans-polyprenyl)benzene-1,4-diol. S-Adenosyl-L-methionine + 2-Methoxy-6-all-trans-polyprenyl-1,4-benzoquinol <=> S-Adenosyl-L-homocysteine + 5-Methoxy-2-methyl-3-(all-trans-polyprenyl)benzene-1,4-diol (R09737, EC 2.1.1.201). Catalysed by demethylmenaquinone methyltransferase / 2-methoxy-6-polyprenyl-1,4-benzoquinol methylase: ubiE_1 (CATMQ487_10700), CATMQ487_44520, ubiE_2 (CATMQ487_46700).
8. 5-Methoxy-2-methyl-3-(all-trans-polyprenyl)benzene-1,4-diol => 3-Demethylubiquinol. 5-Methoxy-2-methyl-3-(all-trans-polyprenyl)benzene-1,4-diol + Prephenate + Acceptor <=> 3-Demethylubiquinol + Phenylpyruvate + CO2 + Reduced acceptor (R13441, EC 1.97.1.15). Catalysed by 2-(all-trans-polyprenyl)phenol 6-hydroxylase (prephenate) UbiU: CATMQ487_46030; 2-(all-trans-polyprenyl)phenol 6-hydroxylase (prephenate) UbiV: CATMQ487_46020.
9. 3-Demethylubiquinol => Ubiquinol. S-Adenosyl-L-methionine + 3-Demethylubiquinol <=> S-Adenosyl-L-homocysteine + Ubiquinol (R12657, EC 2.1.1.64). Catalysed by 2-polyprenyl-6-hydroxyphenyl methylase / 3-demethylubiquinone-9 3-methyltransferase: ubiG.

Further reactions
1,4-Dihydroxy-2-naphthoate + all-trans-Polyprenyl diphosphate => Demethylmenaquinol. all-trans-Polyprenyl diphosphate + 1,4-Dihydroxy-2-naphthoate <=> Demethylmenaquinol + Diphosphate + CO2 (R10757, EC 2.5.1.74). Catalysed by 1,4-dihydroxy-2-naphthoate polyprenyltransferase: menA (CATMQ487_46690).
Demethylmenaquinol => Menaquinol. Demethylmenaquinol + S-Adenosyl-L-methionine <=> Menaquinol + S-Adenosyl-L-homocysteine (R09736, EC 2.1.1.163). Catalysed by demethylmenaquinone methyltransferase / 2-methoxy-6-polyprenyl-1,4-benzoquinol methylase: ubiE_1, CATMQ487_44520, ubiE_2.
2-Polyprenyl-6-methoxyphenol => 2-Methoxy-6-all-trans-polyprenyl-1,4-benzoquinol. 2-Polyprenyl-6-methoxyphenol + Oxygen <=> 2-Methoxy-6-all-trans-polyprenyl-1,4-benzoquinol + H2O (R12658, EC 1.14.13.-). Catalysed by 2-octaprenyl-6-methoxyphenol hydroxylase: CATMQ487_49770.
Phylloquinone => Phylloquinol. Phylloquinone + NADH + H+ <=> Phylloquinol + NAD+ (R03816, EC 1.6.5.2). Catalysed by NAD(P)H dehydrogenase (quinone): CATMQ487_34230.
Menaquinone => Menaquinol. Menaquinone + H+ + NADH <=> Menaquinol + NAD+ (R02964, EC 1.6.5.2). Catalysed by NAD(P)H dehydrogenase (quinone): CATMQ487_34230.
3-(4-Hydroxyphenyl)pyruvate => Homogentisate. 3-(4-Hydroxyphenyl)pyruvate + Oxygen <=> Homogentisate + CO2 (R02521, EC 1.13.11.27). Catalysed by 4-hydroxyphenylpyruvate dioxygenase: CATMQ487_25790, CATMQ487_39860.
4-Hydroxybenzoyl-CoA => 4-Hydroxybenzoate. 4-Hydroxybenzoyl-CoA + H2O <=> 4-Hydroxybenzoate + CoA (R01301, EC 3.1.2.23). Catalysed by 4-hydroxybenzoyl-CoA thioesterase: CATMQ487_11020.
2-Polyprenyl-6-methoxyphenol + Oxygen <=> 2-Polyprenyl-6-methoxy-1,4-benzoquinone + H2O (R08773, EC 1.14.13.-). Catalysed by 2-octaprenyl-6-methoxyphenol hydroxylase: CATMQ487_49770.
2-Polyprenyl-6-methoxy-1,4-benzoquinone + S-Adenosyl-L-methionine <=> 2-Polyprenyl-3-methyl-6-methoxy-1,4-benzoquinone + S-Adenosyl-L-homocysteine (R08774). Catalysed by demethylmenaquinone methyltransferase / 2-methoxy-6-polyprenyl-1,4-benzoquinol methylase: ubiE_1, CATMQ487_44520, ubiE_2.

Other genes on the map
CATMQ487_46010: hypothetical protein [K24843]

Name of this pathway: Ubiquinone and other terpenoid-quinone biosynthesis - Sphaerotilus microaerophilus
KEGG pathway smio00130
Class: Metabolism > Metabolism of cofactors and vitamins

Modules complete in this genome
Ubiquinone biosynthesis, O2-independent, prokaryotes, chorismate (+ polyprenyl-PP) => ubiquinol (M00989)
